Organism: Salinimonas sediminis. Proteins placed by automatic annotation (unreviewed entries).

Sub-pathway: pyridoxine 5'-phosphate from D-erythrose 4-phosphate
Step 1 of 5: erythrose-4-phosphate dehydrogenase (EC 1.2.1.72). Genes: epd (D0Y50_03475, A0A346NJ05)
  D-erythrose 4-phosphate + NAD(+) + H2O = 4-phospho-D-erythronate + NADH + 2 H(+) [RHEA:12056]
Step 2 of 5: 4-phosphoerythronate dehydrogenase (EC 1.1.1.290). Genes: pdxB (D0Y50_12310, A0A346NNF7)
  4-phospho-D-erythronate + NAD(+) = (R)-3-hydroxy-2-oxo-4-phosphooxybutanoate + NADH + H(+) [RHEA:18829]
Step 3 of 5: phosphoserine transaminase (EC 2.6.1.52). Genes: serC (D0Y50_10730, A0A346NMM9)
  4-(phosphooxy)-L-threonine + 2-oxoglutarate = (R)-3-hydroxy-2-oxo-4-phosphooxybutanoate + L-glutamate [RHEA:16573]
  O-phospho-L-serine + 2-oxoglutarate = 3-phosphooxypyruvate + L-glutamate [RHEA:14329]
Step 4 of 5: 4-hydroxythreonine-4-phosphate dehydrogenase (EC 1.1.1.262). Genes: pdxA (D0Y50_03090, A0A346NIT4)
  4-(phosphooxy)-L-threonine + NAD(+) = 3-amino-2-oxopropyl phosphate + CO2 + NADH [RHEA:32275]
Step 5 of 5: pyridoxine 5'-phosphate synthase (EC 2.6.99.2). Genes: pdxJ (D0Y50_03135, A0A346NIU1)
  3-amino-2-oxopropyl phosphate + 1-deoxy-D-xylulose 5-phosphate = pyridoxine 5'-phosphate + phosphate + 2 H2O + H(+) [RHEA:15265]

Pathway: pyridoxine 5'-phosphate biosynthesis (cofactor biosynthesis) in Salinimonas sediminis.
